Organism: Saccharum spontaneum
Source: MapMan bin assignment (PLAZA 5.0)

Genes assigned to this bin (7):
Sspon.05G0004840-2B, Sspon.05G0004840-3D, Sspon.05G0004890-1A, Sspon.05G0012560-1A, Sspon.05G0012560-2B, Sspon.05G0012560-3C, Sspon.05G0012560-4D

MapMan bin: Cellular respiration > tricarboxylic acid cycle > 2-oxoglutarate dehydrogenase complex > component E2
Identifier: 2.3.4.2
Parent bin: Cellular respiration > tricarboxylic acid cycle > 2-oxoglutarate dehydrogenase complex
